Organism: Pacificispira spongiicola. Proteins placed by automatic annotation (unreviewed entries).

Sub-pathway: CO(2) and NH(3) from urea (urease route)
Step 1 of 1: urease (EC 3.5.1.5). Genes: ureC (HH303_16895, A0A7Y0E2R4), ureA (HH303_16885, A0A7Y0E2R5), ureB (HH303_16890, A0A7Y0E4B4)
  urea + 2 H2O + H(+) = hydrogencarbonate + 2 NH4(+) [RHEA:20557]

Pathway: urea degradation (nitrogen metabolism) in Pacificispira spongiicola.
